# Nutrient uptake > sulfur assimilation

Organism: Pisum sativum
Source: MapMan bin assignment (PLAZA 5.0)

Nutrient uptake > sulfur assimilation > sulfate assimilation (9):
Psat6g202040, Psat1g179680, Psat1g063920, Psat0s1971g0360, Psat2g171480, Psat7g170960, Psat4g082000, Psat4g006280, Psat1g163480

Nutrient uptake > sulfur assimilation > sulfite detoxification (2):
Psat1g086840, Psat3g164760

Identifier: 25.2
Parent bin: Nutrient uptake
Child terms with annotated genes: Nutrient uptake > sulfur assimilation > sulfate assimilation (9); Nutrient uptake > sulfur assimilation > sulfite detoxification (2)
